MapMan bin: Photosynthesis > photophosphorylation > photosystem I > PS-I complex > component PsaH
Species: Secale cereale
Database: MapMan bin assignment (PLAZA 5.0)
Identifier: 1.1.4.2.8
Parent bin: Photosynthesis > photophosphorylation > photosystem I > PS-I complex

Genes assigned to this bin (2):
- GWHGASIY004978
- GWHGASIY004975
